# Protein processing in endoplasmic reticulum - Halichoeres trimaculatus (threespot wrasse)
KEGG pathway htc04141
Organism: Halichoeres trimaculatus (threespot wrasse) (Eukaryotes > Animals > Fishes > other Teleostei)
Derived from the reference map by orthology, which does not show that the pathway is active here.
Only part of this genome's gene assignments is listed here.
Class: Genetic Information Processing > Folding, sorting and degradation

Interactions and regulation (reference wiring, genes placed by orthology)
- Key: -> activation, -| inhibition, => induced expression, =| repressed expression, --- binding, -+- dissociation, ..> indirect effect, -/- lost interaction, ... state change.
- sec13/sec31b/sec31a --- sec23b group (sec23b, sec23a, sec24d, sec24c, sec24b, 141790437 [SEC24], 141791644 [SEC24]); sar1aa/sar1b/sar1ab
- preb -> sar1aa/sar1b/sar1ab
- ero1a -> p4hb group (p4hb, pdia4, pdia6, txndc5)
- bcap31 --- the complex of ssr1 group (ssr1, ssr2, ssr4, 141792198 [SSR1]) + sec61a1a group (sec61a1a, sec61b, sec61g, 141796880 [SEC61A])
- svip -| ubxn1/ubxn4/ubxn6; nploc4
- svip --- vcp/141804968 [VCP]
- ubxn1/ubxn4/ubxn6 --- vcp/141804968 [VCP]
- nploc4 --- vcp/141804968 [VCP]; ufd1l
- eif2ak3 -> eif2s1b (phosphorylation)
- eif2ak3 -> nfe2l2a
- eif2s1b -> atf4a/atf4b
- atf4a/atf4b -> ddit3
- ddit3 -| bcl2b/141807643 [BCL2]
- nfe2l2a -> ddit3
- wfs1b/wfs1a -| atf6/atf6b
- atf6/atf6b -> ddit3
- ern2/ern1 -> traf2b/141791057 [TRAF2]; xbp1
- traf2b/141791057 [TRAF2] -> map3k5/141801106 [MAP3K5]
- map3k5/141801106 [MAP3K5] -> map2k7
- map2k7 -> mapk8b group (mapk8b, mapk9, mapk8a, mapk10)
- xbp1 -> ddit3
- bcl2b/141807643 [BCL2] -| 141788326 [BAX]
- 141788326 [BAX] -> 141805171 [CAPN1]

Genes
- ost4 (141801779): dolichyl-diphosphooligosaccharide---protein glycosyltransferase subunit 4 [K00730]
- mogs (141787111): mannosyl-oligosaccharide glucosidase [K01228; EC 3.2.1.106]
- 141800895: mannosyl-oligosaccharide alpha-1,2-mannosidase [K01230; EC 3.2.1.113]
- man1a1 (141801769): mannosyl-oligosaccharide alpha-1,2-mannosidase [K01230; EC 3.2.1.113]
- man1a2 (141808152): mannosyl-oligosaccharide alpha-1,2-mannosidase [K01230; EC 3.2.1.113]
- 141805171: calpain-1 catalytic subunit-like [K01367; EC 3.4.22.52]
- 141788326: apoptosis regulator BAX [K02159]
- bcl2b (141804068): apoptosis regulator Bcl-2 [K02161]
- 141807643: apoptosis regulator Bcl-2 [K02161]
- skp1 (141791513): S-phase kinase-associated protein 1 [K03094]
- 141791057: TNF receptor-associated factor 2 [K03173; EC 2.3.2.27]
- traf2b (141805099): TNF receptor-associated factor 2 [K03173; EC 2.3.2.27]
- eif2s1b (141802008): translation initiation factor 2 subunit 1 [K03237]
- hspa8 (141791295): (RefSeq) heat shock cognate 71 kDa protein [K03283]
- hspa8b (141798030): (RefSeq) heat shock protein family A (Hsp70) member 8b [K03283]
- hspa1b (141799048): (RefSeq) heat shock 70 kDa protein-like [K03283]
- hsc70 (141800447): (RefSeq) heat shock cognate 71 kDa protein [K03283]
- 141809833: heat shock 70 kDa protein 1-like [K03283]
- 141809834: heat shock 70 kDa protein 1-like [K03283]
- 141810078: heat shock 70 kDa protein 1-like [K03283]
- 141810080: heat shock 70 kDa protein 1 [K03283]
- 141807584: cullin 1 [K03347]
- rbx1 (141809589): E3 ubiquitin-protein ligase RBX1 [K03868; EC 2.3.2.32]
- 141801615: heat shock protein HSP 90-alpha [K04079]
- hsp90ab1 (141801659): (RefSeq) heat shock protein HSP 90-beta [K04079]
- hsp90aa1.1 (141801731): (RefSeq) heat shock protein HSP 90-alpha 1 [K04079]
- atf4a (141784580): cyclic AMP-dependent transcription factor ATF-4 [K04374]
- atf4b (141810068): cyclic AMP-dependent transcription factor ATF-4 [K04374]
- 141801106: mitogen-activated protein kinase kinase kinase 5 [K04426; EC 2.7.11.25]
- map3k5 (141801580): mitogen-activated protein kinase kinase kinase 5 [K04426; EC 2.7.11.25]
- map2k7 (141799840): mitogen-activated protein kinase kinase 7 [K04431; EC 2.7.12.2]
- mapk8b (141784769): mitogen-activated protein kinase 8/9/10 (c-Jun N-terminal kinase) [K04440; EC 2.7.11.24]
- mapk9 (141793069): mitogen-activated protein kinase 8/9/10 (c-Jun N-terminal kinase) [K04440; EC 2.7.11.24]
- mapk8a (141794719): mitogen-activated protein kinase 8/9/10 (c-Jun N-terminal kinase) [K04440; EC 2.7.11.24]
- mapk10 (141805197): mitogen-activated protein kinase 8/9/10 (c-Jun N-terminal kinase) [K04440; EC 2.7.11.24]
- ddit3 (141789934): DNA damage-inducible transcript 3 [K04452]
- 141790712: ubiquilin [K04523]
- ubqln4 (141803500): ubiquilin [K04523]
- ube2j2 (141796960): ubiquitin-conjugating enzyme E2 J2 [K04554; EC 2.3.2.23]
- ube2g2 (141808146): ubiquitin-conjugating enzyme E2 G2 [K04555; EC 2.3.2.23]
- prkn (141794828): parkin [K04556; EC 2.3.2.31]
- ssr4 (141799419): translocon-associated protein subunit delta [K04571]
- ganabb (141793394): mannosyl-oligosaccharide alpha-1,3-glucosidase [K05546; EC 3.2.1.207]
- nfe2l2a (141808052): nuclear factor erythroid 2-related factor 2 [K05638]
- 141784712: ubiquitin-conjugating enzyme E2 D [K06689; EC 2.3.2.23]
- ube2d4 (141790495): ubiquitin-conjugating enzyme E2 D [K06689; EC 2.3.2.23]
- ube2d2 (141793322): ubiquitin-conjugating enzyme E2 D [K06689; EC 2.3.2.23]
- ube2d2l (141793655): ubiquitin-conjugating enzyme E2 D [K06689; EC 2.3.2.23]
- 141794912: ubiquitin-conjugating enzyme E2 D [K06689; EC 2.3.2.23]
- 141806155: ubiquitin-conjugating enzyme E2 D [K06689; EC 2.3.2.23]
- stt3a (141791545): (RefSeq) dolichyl-diphosphooligosaccharide--protein glycosyltransferase subunit STT3A [K07151; EC 2.4.99.18]
- 141800381: LOW QUALITY PROTEIN: dolichyl-diphosphooligosaccharide--protein glycosyltransferase subunit STT3B-like [K07151; EC 2.4.99.18]
- 141802920: dolichyl-diphosphooligosaccharide--protein glycosyltransferase subunit STT3B [K07151; EC 2.4.99.18]
- sec61g (141807740): protein transport protein SEC61 subunit gamma and related proteins [K07342]
- mbtps2 (141807450): S2P endopeptidase [K07765; EC 3.4.24.85]
- sar1aa (141784811): GTP-binding protein SAR1 [K07953; EC 3.6.5.-]
- sar1b (141792085): GTP-binding protein SAR1 [K07953; EC 3.6.5.-]
- sar1ab (141795540): GTP-binding protein SAR1 [K07953; EC 3.6.5.-]
- canx (141793299): (RefSeq) calnexin [K08054]
- pdia3 (141797078): (RefSeq) protein disulfide-isomerase A3 [K08056; EC 5.3.4.1]
- 141802499: protein disulfide-isomerase A3-like [K08056; EC 5.3.4.1]
- calr (141789610): (RefSeq) calreticulin isoform X1 [K08057]
- calr3b (141804808): (RefSeq) calreticulin 3b [K08057]
- mbtps1 (141796869): (RefSeq) membrane-bound transcription factor site-1 protease [K08653; EC 3.4.21.112]
- ern2 (141801702): serine/threonine-protein kinase/endoribonuclease IRE1 [K08852; EC 2.7.11.1, 3.1.26.-]
- ern1 (141809130): serine/threonine-protein kinase/endoribonuclease IRE1 [K08852; EC 2.7.11.1, 3.1.26.-]
- eif2ak3 (141806485): eukaryotic translation initiation factor 2-alpha kinase 3 [K08860; EC 2.7.11.1]
- xbp1 (141789821): X box-binding protein 1 [K09027]
- atf6b (141803518): cyclic AMP-dependent transcription factor ATF-6 beta [K09049]
- atf6 (141789481): cyclic AMP-dependent transcription factor ATF-6 alpha [K09054]
- sec61b (141801366): protein transport protein SEC61 subunit beta [K09481]
- hspa4l (141806138): (RefSeq) heat shock 70 kDa protein 4L [K09485]
- hyou1 (141792061): (RefSeq) hypoxia up-regulated protein 1 [K09486]
- hsp90b1 (141796607): (RefSeq) endoplasmin isoform X1 [K09487]
- hspa5 (141805266): (RefSeq) endoplasmic reticulum chaperone BiP [K09490; EC 5.6.1.10]
- dnaja1 (141786894): (RefSeq) dnaJ homolog subfamily A member 1 [K09502]
- dnaja2a (141788257): (RefSeq) dnaJ homolog subfamily A member 2a [K09503]
- dnaja2b (141796090): (RefSeq) dnaJ homolog subfamily A member 2b [K09503]
- dnajb1b (141804113): (RefSeq) dnaJ homolog subfamily B member 1b [K09507]
- dnajb1a (141809494): (RefSeq) dnaJ homolog subfamily B member 1a [K09507]
- dnajb2 (141808909): (RefSeq) dnaJ homolog subfamily B member 2 isoform X1 [K09508]
- dnajb11 (141807930): (RefSeq) dnaJ homolog subfamily B member 11 [K09517]
- dnajb12b (141785357): (RefSeq) LOW QUALITY PROTEIN: dnaJ homolog subfamily B member 12b [K09518]
- dnajb12a (141794662): (RefSeq) dnaJ homolog subfamily B member 12a [K09518]
- dnajc1 (141804816): (RefSeq) dnaJ homolog subfamily C member 1 [K09521]
- dnajc3b (141784266): (RefSeq) dnaJ homolog subfamily C member 3b [K09523]
- dnajc3a (141808286): (RefSeq) dnaJ homolog subfamily C [K09523]
- dnajc5aa (141799181): (RefSeq) dnaJ (Hsp40) homolog, subfamily C, member 5aa isoform X1 [K09525]
- dnajc5ab (141799442): (RefSeq) dnaJ homolog subfamily C member 5 [K09525]
- dnajc5ga (141801720): (RefSeq) dnaJ (Hsp40) homolog, subfamily C, member 5 gamma a isoform X1 [K09525]
- 141803855: dnaJ homolog subfamily C member 5-like [K09525]
- 141806595: dnaJ homolog subfamily C member 5-like isoform X1 [K09525]
- dnajc10 (141808225): (RefSeq) dnaJ homolog subfamily C member 10 [K09530; EC 1.8.4.-]
- sec63 (141801861): (RefSeq) translocation protein SEC63 homolog isoform X1 [K09540]
- cryaa (141786146): (RefSeq) alpha-crystallin A chain [K09541]
- 141791495: alpha-crystallin B chain-like [K09542]
- hspb6 (141800466): (RefSeq) heat shock protein beta-6 [K09542]
- bag1 (141804311): (RefSeq) BAG family molecular chaperone regulator 1 [K09555]
- bag2 (141795374): (RefSeq) BAG family molecular chaperone regulator 2 [K09556]
- stub1 (141785593): (RefSeq) E3 ubiquitin-protein ligase CHIP [K09561; EC 2.3.2.27]
- 141809079: E3 ubiquitin-protein ligase CHIP-like [K09561; EC 2.3.2.27]
- hspbp1 (141809605): (RefSeq) hsp70-binding protein 1 [K09562]
- p4hb (141786456): (RefSeq) protein disulfide-isomerase [K09580; EC 5.3.4.1]
- pdia4 (141807405): (RefSeq) protein disulfide-isomerase A4 isoform X1 [K09582; EC 5.3.4.1]
- pdia6 (141801819): (RefSeq) protein disulfide-isomerase A6 [K09584; EC 5.3.4.1]
- lman1 (141805337): lectin, mannose-binding 1 [K10080]
- lman2 (141793952): lectin, mannose-binding 2 [K10082]
- edem1 (141798932): ER degradation enhancer, mannosidase alpha-like 1 [K10084]
- edem2 (141799328): ER degradation enhancer, mannosidase alpha-like 2 [K10085]
- edem3 (141789003): ER degradation enhancer, mannosidase alpha-like 3 [K10086]
- 141805646: ER degradation enhancer, mannosidase alpha-like 3 [K10086]
- os9 (141797699): protein OS-9 [K10088]
- 141798803: F-box protein 6 [K10100]
- ube2j1 (141802441): ubiquitin-conjugating enzyme E2 J1 [K10578; EC 2.3.2.23]
- ube4b (141799155): ubiquitin conjugation factor E4 B [K10597; EC 2.3.2.27]
- syvn1 (141793618): E3 ubiquitin-protein ligase synoviolin [K10601; EC 2.3.2.27]
- 141796080: E3 ubiquitin-protein ligase AMFR-like [K10636; EC 2.3.2.36]
- rnf5 (141802909): E3 ubiquitin-protein ligase RNF5/185 [K10666; EC 2.3.2.27]
- rnf185 (141805668): E3 ubiquitin-protein ligase RNF5/185 [K10666; EC 2.3.2.27]
- rad23b (141805909): UV excision repair protein RAD23 [K10839]
- rad23aa (141809982): UV excision repair protein RAD23 [K10839]
- ero1a (141787700): ERO1-like protein alpha [K10950; EC 1.8.4.-]
- sec61a1a (141796539): protein transport protein SEC61 subunit alpha [K10956]
- 141796880: protein transport protein SEC61 subunit alpha [K10956]
- derl1 (141800186): Derlin-1 [K11519]
- uggt1 (141806266): (RefSeq) UDP-glucose:glycoprotein glucosyltransferase 1 isoform X1 [K11718; EC 2.4.1.-]
- uggt2 (141808874): (RefSeq) UDP-glucose:glycoprotein glucosyltransferase 2 isoform X1 [K11718; EC 2.4.1.-]
- atxn3 (141806956): ataxin-3 [K11863; EC 3.4.22.-]
- sec62 (141804015): translocation protein SEC62 [K12275]
- rpn1 (141798129): dolichyl-diphosphooligosaccharide---protein glycosyltransferase subunit 1 (ribophorin I) [K12666]
- rpn2 (141798322): dolichyl-diphosphooligosaccharide---protein glycosyltransferase subunit 2 (ribophorin II) [K12667]
- dad1 (141804573): dolichyl-diphosphooligosaccharide---protein glycosyltransferase subunit DAD1/OST2 [K12668]
- ddost (141798757): dolichyl-diphosphooligosaccharide---protein glycosyltransferase subunit DDOST/WBP1 [K12670]
- 141792198: translocon-associated protein subunit alpha [K13249]
- ssr1 (141807427): translocon-associated protein subunit alpha [K13249]
- ssr2 (141803385): translocon-associated protein subunit beta [K13250]
- vcp (141790685): transitional endoplasmic reticulum ATPase [K13525]
- 141804968: transitional endoplasmic reticulum ATPase [K13525]
- yod1 (141797789): ubiquitin thioesterase OTU1 [K13719; EC 3.1.2.-]
- txndc5 (141807348): (RefSeq) thioredoxin domain-containing protein 5 [K13984; EC 5.3.4.1]
- derl2 (141805296): Derlin-2/3 [K13989]
- ckap4 (141810647): cytoskeleton-associated protein 4 [K13999]
- rrbp1a (141795272): ribosome-binding protein 1 [K14000]
- rrbp1b (141808167): ribosome-binding protein 1 [K14000]
- sil1 (141793932): nucleotide exchange factor SIL1 [K14001]
- preb (141800763): prolactin regulatory element-binding protein [K14003]
- sec13 (141798804): protein transport protein SEC13 [K14004]
- sec31b (141785048): protein transport protein SEC31 [K14005]
- sec31a (141805242): protein transport protein SEC31 [K14005]
- sec23b (141804342): protein transport protein SEC23 [K14006]
- sec23a (141806546): protein transport protein SEC23 [K14006]
- sec24d (141784303): protein transport protein SEC24 [K14007]
- sec24c (141784991): protein transport protein SEC24 [K14007]
- 141790437: protein transport protein SEC24 [K14007]
- 141791644: protein transport protein SEC24 [K14007]
- sec24b (141793648): protein transport protein SEC24 [K14007]
- erlec1 (141795592): endoplasmic reticulum lectin 1 [K14008]
- bcap31 (141799757): B-cell receptor-associated protein 31 [K14009]
- 141799484: translocating chain-associated membrane protein 1 [K14010]
- tram1 (141807785): translocating chain-associated membrane protein 1 [K14010]
- ubxn6 (141789647): UBX domain-containing protein 6 [K14011]
- svip (141797007): small VCP/p97-interacting protein [K14014]
- nploc4 (141785466): nuclear protein localization protein 4 [K14015]
- ufd1l (141790458): ubiquitin fusion degradation protein 1 [K14016]
- plaa (141811032): phospholipase A-2-activating protein [K14018]
- wfs1b (141793217): wolfamin [K14020]
- wfs1a (141810700): wolfamin [K14020]
- selenos (141787367): selenoprotein S [K14025]
- sel1l (141801978): SEL1 protein [K14026]
- herpud1 (141797068): homocysteine-responsive endoplasmic reticulum-resident ubiquitin-like domain member 1 protein [K14027]
- magt1 (141793308): dolichyl-diphosphooligosaccharide---protein glycosyltransferase subunit MAGT1/TUSC3 [K19478]
- tusc3 (141802559): dolichyl-diphosphooligosaccharide---protein glycosyltransferase subunit MAGT1/TUSC3 [K19478]
- man1b1b (141790165): endoplasmic reticulum Man9GlcNAc2 1,2-alpha-mannosidase [K23741; EC 3.2.1.209]
- man1b1a (141805409): endoplasmic reticulum Man9GlcNAc2 1,2-alpha-mannosidase [K23741; EC 3.2.1.209]
- ubxn1 (141793551): UBX domain-containing protein 1/4 [K24348]
- ubxn4 (141807933): UBX domain-containing protein 1/4 [K24348]
- ostc (141784163): oligosaccharyltransferase complex subunit OSTC [K26501]
- tmem258 (141796829): transmembrane protein 258 [K26502]
- krtcap2 (141800194): dolichyl-diphosphooligosaccharide--protein glycosyltransferase subunit KCP2 [K28202]
